Glycine and Serine Metabolism in Arabia massiliensis Marseille P3078
Subsystem of EMBL GEMs Arabia massiliensis Marseille P3078, a genome-scale metabolic model of Arabia massiliensis Marseille P3078. It holds 6 reactions and 7 genes.
The model file names no subsystems; reactions are grouped by the subsystem or pathway that their identifiers have in BiGG, VMH, KEGG or MetaCyc, so a group may be only a fragment of its pathway.

1. Glycerate kinase (GLYCK2), EC 2.7.1.31
   ATP + (R)-Glycerate -> D-Glycerate 2-phosphate + ADP + H+  (cytosol)

2. Phosphoglycerate dehydrogenase (PGCD), EC 1.1.1.95
   3-Phospho-D-glycerate + NAD+ -> 3-Phosphohydroxypyruvate + H+ + NADH  (cytosol)
   Genes: WP_080803203.1 or WP_080803616.1

3. Phosphoserine transaminase (PSERT), EC 2.6.1.52
   3-Phosphohydroxypyruvate + L-Glutamate -> 2-Oxoglutarate + O-Phospho-L-serine  (cytosol)
   Genes: WP_080797776.1

4. Phosphoserine phosphatase (L-serine) (PSP_L), EC 3.1.3.3
   H2O + O-Phospho-L-serine -> Phosphate + L-Serine  (cytosol)
   Genes: WP_080797468.1 or WP_080800815.1

5. Glycine hydroxymethyltransferase, reversible (GHMT2r), EC 2.1.2.1
   L-Serine + 5,6,7,8-Tetrahydrofolate <-> Glycine + H2O + 5,10-Methylenetetrahydrofolate  (cytosol)
   Genes: WP_080798804.1

6. L-serine deaminase (SERD_L), EC 4.3.1.19
   L-Serine -> Ammonium + Pyruvate  (cytosol)
   Genes: WP_080798743.1